A KEGG organism pathway
Organism: Flavobacterium indicum (Prokaryotes > Bacteria > Bacteroidota > Flavobacterium)
Projected from a reference pathway through KEGG orthologs, so not all of it need apply to this organism.

[Reactions]
* 3-Chloro-2-methyldienelactone => 3-Chloro-2-methylmaleylacetate. 3-Chloro-2-methyldienelactone + H2O <=> 3-Chloro-2-methylmaleylacetate (R09220, EC 3.1.1.45). Catalysed by carboxymethylenebutenolidase: KQS_03965.
* 2-Chloro-5-methyl-cis-dienelactone => 2-Chloro-5-methylmaleylacetate. 2-Chloro-5-methyl-cis-dienelactone + H2O <=> 2-Chloro-5-methylmaleylacetate (R09222, EC 3.1.1.45). Catalysed by carboxymethylenebutenolidase: KQS_03965.

This pathway is Toluene degradation - Flavobacterium indicum.
KEGG pathway fin00623
Class: Metabolism > Xenobiotics biodegradation and metabolism
